Regulon: Bv4_093610_xiqu targets
Species: Beta vulgaris
Database: PlantRegMap
Method: promoter scan with the factor's binding motif, no further support

Genes with the motif in their promoter (427):
Bv1_001720_oyuy, Bv1_002010_swde, Bv1_003010_kwyn, Bv1_003030_ejss, Bv1_003150_rgik, Bv1_003610_nmfh, Bv1_003730_qjtp, Bv1_004970_kemp, Bv1_005230_jshn, Bv1_007530_fwdr, Bv1_008310_exza, Bv1_008790_hjyw, Bv1_009690_fkdo, Bv1_009740_kqps, Bv1_011330_uwmf, Bv1_013250_fctc, Bv1_013831z182, Bv1_014281z203, Bv1_015020_qzgy, Bv1_015270_jcra, Bv1_016150_mcki, Bv1_016800_akpr, Bv1_017910_wphf, Bv1_018560_iesw, Bv1_019720_npmu,
Bv1_020250_pmhw, Bv1_020900_iptm, Bv1_021740_xgxw, Bv1_021780_heut, Bv1_021810_gphx, Bv1_021960_mdpq, Bv1_022680_kism, Bv2_026110_ddkr, Bv2_028081z337, Bv2_029720_gcor, Bv2_029770_kedk, Bv2_029830_czex, Bv2_030400_zarw, Bv2_035180_exdm, Bv2_035390_qriw, Bv2_036360_cdnd, Bv2_036811z412, Bv2_037550_faxh, Bv2_037650_oeio, Bv2_038131z471, Bv2_038310_eamm, Bv2_038630_zdog, Bv2_039111z501, Bv2_041470_qgnu, Bv2_042300_rngj,
Bv2_044750_qzjg, Bv2_045200_qksd, Bv2_045750_gijd, Bv2_046331z628, Bv2_046451z631, Bv2_046660_tyzo, Bv2_047331z663, Bv2_047470_qmgy, Bv3_048930_ngdt, Bv3_049230_dano, Bv3_052441z685, Bv3_053900_mxnw, Bv3_054100_khte, Bv3_055330_eihf, Bv3_055540_psjn, Bv3_056431z711, Bv3_056431z712, Bv3_056431z713, Bv3_056431z714, Bv3_056560_payn, Bv3_057540_nans, Bv3_057970_xsqa, Bv3_058120_efri, Bv3_058230_gouj, Bv3_059330_zswh,
Bv3_060260_uakq, Bv3_061570_mqjt, Bv3_062730_tdtx, Bv3_062740_uoju, Bv3_062840_tojm, Bv3_064350_xomh, Bv3_065940_yhek, Bv3_066020_xjni, Bv3_067101z832, Bv3_067810_wenn, Bv3_067830_cjjn, Bv3_067880_htun, Bv3_068151z849, Bv3_068760_whox, Bv3_069020_ngiy, Bv3_069540_erom, Bv3_069980_rwgm, Bv3_070190_ocqo, Bv3_070400_sdiy, Bv3_070600_scac, Bv3_070800_jzaa, Bv4_071400_dgow, Bv4_071700_hksh, Bv4_072230_dsdr, Bv4_076400_qamt,
Bv4_076730_ouwh, Bv4_077850_msdh, Bv4_078000_xygk, Bv4_078070_wgwd, Bv4_080180_apta, Bv4_082800_thds, Bv4_083440_dunq, Bv4_084131z1018, Bv4_084771z1041, Bv4_085000_ftde, Bv4_086250_dzsf, Bv4_086830_dutj, Bv4_086881z1097, Bv4_087020_mefi, Bv4_087431z1115, Bv4_087490_ejxx, Bv4_088380_qpyy, Bv4_089260_xhgu, Bv4_090041z1136, Bv4_090120_xupn, Bv4_090980_ghkj, Bv4_092200_ypra, Bv4_092641z1160, Bv4_092761z1164, Bv4_093410_naoc,
Bv4_094820_teui, Bv4_094850_mmdf, Bv5_097910_ocer, Bv5_097970_wkor, Bv5_098680_akdh, Bv5_099760_ytuw, Bv5_100050_aqae, Bv5_103360_emgs, Bv5_103981z1342, Bv5_104530_wqrr, Bv5_104660_awfp, Bv5_104810_pnkh, Bv5_106270_tgnt, Bv5_106720_gqrm, Bv5_106750_nhqz, Bv5_108110_ocra, Bv5_108230_exsn, Bv5_108260_qnfz, Bv5_108910_aoqp, Bv5_110010_oaxz, Bv5_110021z1464, Bv5_110831z1497, Bv5_110910_gdya, Bv5_111270_jddy, Bv5_113200_zmoe,
Bv5_113990_ahet, Bv5_114390_pjnp, Bv5_115530_icik, Bv5_116590_uprw, Bv5_116770_zdsi, Bv5_117510_pqof, Bv5_117520_wqiw, Bv5_117700_rmhe, Bv5_117750_ncem, Bv5_118120_wefy, Bv5_118290_jpxi, Bv5_120210_oftw, Bv5_120560_xtdo, Bv5_122820_ircs, Bv5_123200_druz, Bv5_123351z1672, Bv5_123500_nyxm, Bv5_123921z1679, Bv5_124670_zcur, Bv5_124761z1715, Bv5_125850_cmxi, Bv5_126420_ggit, Bv5_126771z1782, Bv5_127021z1791, Bv6_127390_hooq,
Bv6_128340_soya, Bv6_129260_fikm, Bv6_130630_prrx, Bv6_131060_winf, Bv6_131850_txhn, Bv6_132300_khor, Bv6_132411z1809, Bv6_132430_meac, Bv6_132580_zkyr, Bv6_132830_osxt, Bv6_134800_ifmu, Bv6_135401z1822, Bv6_136140_ruzh, Bv6_138010_ehow, Bv6_138600_cywg, Bv6_138861z1861, Bv6_139651z1876, Bv6_139751z1881, Bv6_140000_dmra, Bv6_140040_yrit, Bv6_140080_kuop, Bv6_140271z1895, Bv6_140480_ygeh, Bv6_140770_zjoz, Bv6_140980_yrah,
Bv6_141450_hhwj, Bv6_142200_hpfx, Bv6_142371z1968, Bv6_142390_kqpa, Bv6_143211z2003, Bv6_143581z2014, Bv6_143621z2016, Bv6_143741z2024, Bv6_143910_tidr, Bv6_144340_uies, Bv6_146850_gsti, Bv6_147260_ihnw, Bv6_147320_njix, Bv6_147640_rcie, Bv6_148380_saoc, Bv6_149550_gxou, Bv6_150410_uygz, Bv6_150640_gngh, Bv6_153200_hyqn, Bv6_153250_jahc, Bv6_153810_mtwr, Bv6_154570_sjpf, Bv6_154630_nrxr, Bv6_155570_rpmu, Bv6_155690_jfpo,
Bv7_157040_uopg, Bv7_159510_njiz, Bv7_159680_hdfw, Bv7_160380_satu, Bv7_161130_nget, Bv7_161151z2312, Bv7_161391z2321, Bv7_161730_eadn, Bv7_161911z2331, Bv7_163330_nqgo, Bv7_163350_ryod, Bv7_163691z2379, Bv7_163730_kdcj, Bv7_164801z2441, Bv7_165300_kroy, Bv7_165531z2470, Bv7_165680_eeog, Bv7_165870_diie, Bv7_166250_wdiq, Bv7_166420_kosx, Bv7_166881z2532, Bv7_167400_gtyj, Bv7_167860_tkru, Bv7_168180_mtjc, Bv7_168270_uitt,
Bv7_168930_aepg, Bv7_168970_fipt, Bv7_169080_scmp, Bv7_169950_mjpg, Bv7_171070_ynza, Bv7_171650_znyz, Bv7_172891z2598, Bv7_173660_rmpw, Bv7_173880_sudx, Bv7_174230_ztfm, Bv7_177260_tufm, Bv7_177381z2628, Bv7_177580_nrxi, Bv7_179420_guqq, Bv7_180101z2679, Bv7_180110_twtm, Bv7_180600_jhen, Bv7_180740_skhs, Bv8_181570_drqn, Bv8_182030_rman, Bv8_182570_yfeo, Bv8_183550_haqk, Bv8_184540_fkji, Bv8_185250_oakx, Bv8_185840_hapk,
Bv8_186010_yamo, Bv8_186640_nkws, Bv8_187051z2759, Bv8_187351z2771, Bv8_187391z2773, Bv8_187920_syei, Bv8_189061z2857, Bv8_189431z2869, Bv8_189980_dfhu, Bv8_189981z2894, Bv8_190550_dmjc, Bv8_190960_nnjy, Bv8_191001z2909, Bv8_191120_rwmn, Bv8_193460_ycgn, Bv8_194700_npfw, Bv8_194800_rhkg, Bv8_195810_tynn, Bv8_195890_csqo, Bv8_196390_xony, Bv8_197630_nuix, Bv8_197660_migp, Bv8_198380_ihoy, Bv8_198540_yocn, Bv8_199200_uhmq,
Bv8_199640_cewg, Bv8_200900_aouq, Bv8_201910_ngan, Bv8_201960_mifq, Bv8_202040_fkxj, Bv9_203500_jrio, Bv9_204660_sksi, Bv9_207621z3122, Bv9_208371z3159, Bv9_208510_iump, Bv9_210351z3234, Bv9_211370_nood, Bv9_211550_uama, Bv9_211600_uykx, Bv9_211720_muej, Bv9_213040_nxdo, Bv9_213250_fqrj, Bv9_213320_rfuq, Bv9_213860_xezo, Bv9_214240_nnmu, Bv9_215330_jixx, Bv9_215940_tyyx, Bv9_216281z3314, Bv9_217020_tkcc, Bv9_218060_djfu,
Bv9_218080_aayd, Bv9_218110_tmow, Bv9_219180_pfsg, Bv9_219340_soxd, Bv9_219950_rmqx, Bv9_220130_hgch, Bv9_220720_ahxi, Bv9_221060_uapa, Bv9_221090_iirc, Bv9_221760_jsxw, Bv9_221850_xxmt, Bv9_222660_ernx, Bv9_222900_shxa, Bv9_223170_xpen, Bv9_223330_ddqk, Bv9_225720_ixny, Bv9_225840_iyth, Bv_000491z9, Bv_000501z12, Bv_001100_oqmo, Bv_002451z78, Bv_003160_zgho, Bv_003531z108, Bv_003981z127, Bv_003981z128,
Bv_003981z129, Bv_004141z133, Bv_004580_srgo, Bv_005580_xtwf, Bv_006220_xpse, Bv_006230_dmix, Bv_006240_wiim, Bv_006250_qxqy, Bv_006621z208, Bv_006691z209, Bv_007210_orig, Bv_008880_aihe, Bv_009190_esjo, Bv_010080_gcft, Bv_010280_pmda, Bv_011180_iuif, Bv_011671z354, Bv_011710_iwop, Bv_013150_xypt, Bv_013580_dteq, Bv_013811z436, Bv_014290_tcfw, Bv_014790_cidx, Bv_015520_omkz, Bv_016041z558,
Bv_016331z581, Bv_016380_gkzz, Bv_016431z595, Bv_016811z661, Bv_017211z726, Bv_017550_wgpy, Bv_017931z863, Bv_018261z918, Bv_019031z1055, Bv_019160_xjis, Bv_020581z1386, Bv_020651z1395, Bv_021181z1481, Bv_022311z1715, Bv_022431z1736, Bv_024631z2146, Bv_025141z2264, Bv_025250_rrwy, Bv_025671z2358, Bv_025751z2382, Bv_025901z2428, Bv_027541z2803, Bv_028961z3122, Bv_029040_jdey, Bv_030031z3397,
Bv_030571z3564, Bv_030940_qdmw, Bv_030991z3693, Bv_031211z3750, Bv_031711z3882, Bv_032021z3959, Bv_032161z3989, Bv_032751z4199, Bv_033031z4299, Bv_033181z4353, Bv_034171z4686, Bv_034231z4714, Bv_034381z4764, Bv_035121z5019, Bv_036251z5463, Bv_038031z6230, Bv_038031z6236, Bv_038731z6535, Bv_038861z6600, Bv_040001z7176, Bv_040581z7469, Bv_041541z8004, Bv_041771z8131, Bv_041911z8249, Bv_042221z8533,
Bv_042221z8543, Bv_042711z8925
